Organism: Coffea canephora
Source: PlantRegMap
Method: promoter scan with the factor's binding motif, no further support

Genes with the motif in their promoter (351):
Cc08_g10660, Cc10_g13150, Cc09_g10440, Cc05_g10130, Cc11_g12190, Cc03_g05410, Cc10_g10750, Cc01_g03830, Cc11_g14030, Cc02_g37080, Cc02_g06060, Cc05_g04780, Cc08_g09580, Cc03_g02380, Cc04_g14020, Cc10_g02660, Cc06_g11460, Cc07_g14870, Cc04_g13420, Cc05_g01470, Cc03_g05500, Cc02_g31080, Cc08_g17020, Cc03_g05870, Cc06_g07040,
Cc11_g12820, Cc08_g00810, Cc02_g20910, Cc05_g00560, Cc10_g04690, Cc02_g03330, Cc00_g17370, Cc10_g06640, Cc03_g11240, Cc00_g19500, Cc08_g06390, Cc02_g03430, Cc07_g19900, Cc02_g18660, Cc05_g10000, Cc10_g06500, Cc11_g02050, Cc09_g00220, Cc07_g08620, Cc01_g18950, Cc07_g19080, Cc00_g19810, Cc05_g12770, Cc00_g23530, Cc06_g18990,
Cc10_g11980, Cc07_g16270, Cc00_g21660, Cc05_g04950, Cc02_g06740, Cc02_g27180, Cc00_g17770, Cc04_g15810, Cc02_g22520, Cc05_g10360, Cc02_g34410, Cc02_g08500, Cc11_g11400, Cc01_g08760, Cc06_g17650, Cc02_g18840, Cc06_g06140, Cc00_g14590, Cc02_g32230, Cc07_g02770, Cc06_g03090, Cc02_g01480, Cc07_g09480, Cc03_g01000, Cc02_g25060,
Cc03_g08120, Cc04_g08920, Cc04_g12050, Cc08_g12290, Cc11_g07070, Cc08_g01100, Cc05_g13780, Cc02_g29540, Cc00_g31670, Cc08_g00770, Cc10_g15710, Cc08_g06340, Cc08_g04600, Cc03_g03070, Cc01_g13760, Cc03_g05420, Cc03_g08620, Cc04_g03980, Cc07_g06030, Cc11_g16040, Cc10_g15380, Cc11_g16050, Cc10_g07210, Cc06_g14390, Cc04_g12840,
Cc07_g12160, Cc06_g18420, Cc02_g26920, Cc10_g14780, Cc00_g29080, Cc11_g14590, Cc05_g12140, Cc11_g09840, Cc08_g15310, Cc01_g14160, Cc00_g11910, Cc03_g05280, Cc01_g02650, Cc09_g06570, Cc02_g03030, Cc06_g06660, Cc09_g09900, Cc03_g05370, Cc01_g20850, Cc10_g01610, Cc10_g08300, Cc00_g01970, Cc00_g12920, Cc01_g11220, Cc01_g05180,
Cc04_g02710, Cc00_g09230, Cc03_g02610, Cc07_g15380, Cc06_g07750, Cc11_g15040, Cc03_g06470, Cc06_g19300, Cc07_g06240, Cc10_g05710, Cc07_g04600, Cc02_g11230, Cc04_g14060, Cc07_g20940, Cc05_g10310, Cc06_g10010, Cc04_g02290, Cc00_g12470, Cc07_g04460, Cc06_g22480, Cc10_g00870, Cc03_g09570, Cc06_g07090, Cc09_g04800, Cc10_g05060,
Cc02_g36150, Cc02_g17490, Cc01_g12510, Cc01_g13400, Cc02_g38860, Cc02_g34360, Cc05_g12360, Cc01_g09500, Cc04_g11790, Cc11_g06420, Cc02_g31210, Cc02_g30960, Cc02_g33930, Cc07_g09680, Cc01_g09680, Cc03_g07990, Cc06_g13690, Cc06_g19640, Cc07_g18600, Cc09_g09420, Cc00_g11120, Cc08_g00590, Cc09_g04080, Cc09_g02330, Cc02_g16510,
Cc07_g03390, Cc02_g12320, Cc00_g21500, Cc10_g15870, Cc11_g03240, Cc06_g12500, Cc02_g29200, Cc07_g15430, Cc06_g01900, Cc07_g09370, Cc08_g13370, Cc02_g27400, Cc06_g03380, Cc00_g21590, Cc00_g18770, Cc00_g32650, Cc01_g20810, Cc01_g05530, Cc00_g03670, Cc02_g22640, Cc00_g12740, Cc06_g17100, Cc03_g12630, Cc06_g11830, Cc02_g01150,
Cc01_g10230, Cc04_g10020, Cc01_g12950, Cc11_g09510, Cc06_g09800, Cc02_g31130, Cc08_g14600, Cc02_g07230, Cc05_g11210, Cc11_g10510, Cc04_g01080, Cc04_g07010, Cc01_g18370, Cc10_g01500, Cc08_g05960, Cc08_g02910, Cc01_g20870, Cc07_g14530, Cc08_g08190, Cc10_g05110, Cc10_g12630, Cc04_g07830, Cc08_g14800, Cc03_g15430, Cc00_g19480,
Cc05_g16060, Cc09_g02090, Cc01_g21240, Cc07_g15760, Cc03_g10270, Cc03_g09850, Cc09_g03890, Cc09_g06010, Cc02_g27160, Cc02_g08120, Cc08_g06050, Cc06_g07050, Cc01_g14250, Cc00_g24180, Cc04_g11570, Cc07_g08580, Cc00_g33850, Cc07_g14450, Cc02_g34640, Cc06_g22420, Cc04_g12060, Cc04_g04450, Cc00_g20430, Cc06_g02250, Cc02_g04100,
Cc05_g06890, Cc10_g14960, Cc03_g08160, Cc10_g12030, Cc02_g21370, Cc02_g21540, Cc02_g30950, Cc05_g09970, Cc09_g08090, Cc02_g26210, Cc01_g11920, Cc02_g02410, Cc10_g10060, Cc07_g20570, Cc00_g00850, Cc11_g02220, Cc02_g34510, Cc08_g04530, Cc07_g02150, Cc11_g03010, Cc10_g14750, Cc07_g06880, Cc02_g20040, Cc00_g20500, Cc11_g05760,
Cc02_g06170, Cc08_g00970, Cc04_g11800, Cc00_g28510, Cc00_g08790, Cc05_g06720, Cc10_g02510, Cc07_g04470, Cc11_g14430, Cc10_g00910, Cc06_g22640, Cc04_g15850, Cc03_g07730, Cc04_g14340, Cc02_g21470, Cc00_g11580, Cc11_g16570, Cc00_g24560, Cc11_g11940, Cc04_g09950, Cc00_g18870, Cc02_g27190, Cc00_g05210, Cc04_g03290, Cc02_g16520,
Cc07_g19780, Cc02_g21450, Cc01_g11600, Cc02_g31370, Cc02_g31420, Cc02_g21620, Cc01_g18800, Cc03_g10750, Cc03_g08650, Cc03_g00960, Cc01_g21390, Cc07_g09100, Cc03_g15340, Cc00_g00410, Cc02_g36630, Cc04_g15130, Cc07_g10980, Cc03_g12640, Cc04_g10390, Cc08_g07990, Cc09_g01760, Cc08_g04660, Cc01_g19510, Cc04_g10750, Cc00_g22420,
Cc02_g21480, Cc06_g08990, Cc03_g05270, Cc04_g04420, Cc10_g01600, Cc07_g18370, Cc02_g18920, Cc03_g11310, Cc06_g23010, Cc02_g12200, Cc06_g07950, Cc02_g06310, Cc02_g13540, Cc11_g03760, Cc03_g00450, Cc04_g03160, Cc00_g09100, Cc01_g09030, Cc09_g01340, Cc04_g16390, Cc01_g20790, Cc04_g14990, Cc02_g16870, Cc04_g07410, Cc07_g06060,
Cc07_g06930

Regulon: Cc06_g01240 targets
